Target: Snx12
Organism: Rattus norvegicus (translated from human by orthology)
Evidence: text mining, prediction, high-throughput screens or automatic expansion of pathway diagrams; not curated as such by hand
Identifier: D4A719

Text-mined or predicted regulation:
- Transcription factors without a cited paper, each regulates transcription of Snx12: Atf3 [ENCODE-proximal]; Egr1, Ets1, Foxa1, Mitf, Tfap2c, Zfp263 [PAZAR, DoRothEA confidence D]; Fos [ENCODE-proximal, HOCOMOCO, PAZAR, DoRothEA confidence C]; Lef1 [ReMap, DoRothEA confidence D]